Menaquinone biosynthesis in Erwinia billingiae Eb661

Class: Quinol/quinone metabolism. Proteins placed by automatic annotation (unreviewed entries).

Sub-pathway: menaquinol from 1,4-dihydroxy-2-naphthoate
Step 1 of 2: 1,4-dihydroxy-2-naphthoate polyprenyltransferase (EC 2.5.1.74). Genes: menA (EbC_01540, D8MKM9)
  an all-trans-polyprenyl diphosphate + 1,4-dihydroxy-2-naphthoate + H(+) = a 2-demethylmenaquinol + CO2 + diphosphate [RHEA:26478]
Step 2 of 2: demethylmenaquinone methyltransferase (EC 2.1.1.163); 2-methoxy-6-polyprenyl-1,4-benzoquinol methylase (EC 2.1.1.201). Genes: ubiE (EbC_02330, D8MKV8)
  a 2-demethylmenaquinol + S-adenosyl-L-methionine = a menaquinol + S-adenosyl-L-homocysteine + H(+) [RHEA:42640]
  a 2-methoxy-6-(all-trans-polyprenyl)benzene-1,4-diol + S-adenosyl-L-methionine = a 5-methoxy-2-methyl-3-(all-trans-polyprenyl)benzene-1,4-diol + S-adenosyl-L-homocysteine + H(+) [RHEA:28286]

Not placed at a step:
Member: o-succinylbenzoate synthase (EC 4.2.1.113). Genes: menC (EbC_30490, D8MUS3)
  (1R,6R)-6-hydroxy-2-succinyl-cyclohexa-2,4-diene-1-carboxylate = 2-succinylbenzoate + H2O [RHEA:10196]
Member: isochorismate synthase (EC 5.4.4.2). Genes: menF (EbC_30530, D8MUS7)
  chorismate = isochorismate [RHEA:18985]
Member: 2-succinyl-5-enolpyruvyl-6-hydroxy-3-cyclohexene-1-carboxylic-acid synthase (EC 2.2.1.9). Genes: menD (EbC_30520, D8MUS6)
  isochorismate + 2-oxoglutarate + H(+) = 5-enolpyruvoyl-6-hydroxy-2-succinyl-cyclohex-3-ene-1-carboxylate + CO2 [RHEA:25593]
Member: 2-succinyl-6-hydroxy-2,4-cyclohexadiene-1-carboxylate synthase (EC 4.2.99.20). Genes: menH (EbC_30510, D8MUS5)
  5-enolpyruvoyl-6-hydroxy-2-succinyl-cyclohex-3-ene-1-carboxylate = (1R,6R)-6-hydroxy-2-succinyl-cyclohexa-2,4-diene-1-carboxylate + pyruvate [RHEA:25597]
Member: 1,4-dihydroxy-2-naphthoyl-CoA synthase (EC 4.1.3.36). Genes: menB (EbC_30500, D8MUS4)
  2-succinylbenzoyl-CoA + H(+) = 1,4-dihydroxy-2-naphthoyl-CoA + H2O [RHEA:26562]
